Organism: Musa acuminata
Source: MapMan bin assignment (PLAZA 5.0)

Genes assigned to this bin (1):
- Ma06_g27150

MapMan bin: Vesicle trafficking > exocytic trafficking > Exocyst complex > component SEC5
Identifier: 22.5.1.3
Parent bin: Vesicle trafficking > exocytic trafficking > Exocyst complex
